N-acetylneuraminate metabolism in Streptomyces malaysiense

Class: Amino-sugar metabolism. Proteins placed by automatic annotation (unreviewed entries).

Member: N-acylneuraminate cytidylyltransferase (EC 2.7.7.43). Genes: VT52_012970 (A0A1J4Q3X2)
  an N-acylneuraminate + CTP = a CMP-N-acyl-beta-neuraminate + diphosphate [RHEA:11344]
